One subsystem of Gut microbiome atlas model msp_0590, a genome-scale metabolic model of unclassified Parabacteroides (metagenomic species pangenome msp_0590): 14 reactions.
The model file names no subsystems; reactions are grouped by the subsystem or pathway that their identifiers have in BiGG, VMH, KEGG or MetaCyc, so a group may be only a fragment of its pathway.

- NADPH + H+ + Progesterone -> NADP + 5alpha-Pregnane-3,20-dione in the cytosol. 5alpha-pregnane-3,20-dione:NADP+ 5-oxidoreductase (EC 1.3.1.30), no gene assigned.
- NADPH + H+ + Cortisone -> NADP + Cortisol in the cytosol. Cortisol:NADP+ 11-oxidoreductase (EC 1.1.1.146), no gene assigned.
- H2O + Dehydroepiandrosterone sulfate -> Sulfate + H+ + DHA in the cytosol. 3beta-Hydroxyandrost-5-en-17-one 3-sulfate sulfohydrolase (EC 3.1.6.2), no gene assigned.
- Sulfate + Cholesterol <-> H2O + Cholesterol sulfate in the cytosol. Cholesterol-sulfate sulfohydrolase (EC 3.1.6.2), no gene assigned.
- Sulfate + Pregnenolone <-> H2O + Pregnenolone sulfate in the cytosol. Pregnenolone-sulfate sulfohydrolase (EC 3.1.6.2), no gene assigned.
- NADP + Corticosterone <-> NADPH + H+ + 11-Dehydrocorticosterone in the cytosol. Corticosterone:NADP+ 11-oxidoreductase (EC 1.1.1.146), no gene assigned.
- H2O + Estrone 3-sulfate -> Sulfate + H+ + Estrone in the cytosol. Estrone 3-sulfate sulfohydrolase (EC 3.1.6.1), no gene assigned.
- NADP + 4-Androsten-11beta-ol-3,17-dione <-> NADPH + H+ + Adrenosterone in the cytosol. 11beta-Hydroxyandrost-4-ene-3,17-dione:NADP+ 11-oxidoreductase (EC 1.1.1.146), no gene assigned.
- NADH + H+ + Urocortisone -> NAD + Cortolone in the cytosol. Cortolone:NAD+ oxidoreductase (EC 1.1.1.53), no gene assigned.
- NADH + H+ + Urocortisol -> NAD + Cortol in the cytosol. Cortol:NAD+ oxidoreductase (EC 1.1.1.53), no gene assigned.
- NADP + Tetrahydrocorticosterone <-> NADPH + H+ + 5beta-Pregnane-3alpha,21-diol-11,20-dione in the cytosol. Tetrahydrocorticosterone:NADP+ 11-oxidoreductase (EC 1.1.1.146), no gene assigned.
- NADH + H+ + 5beta-Pregnane-3alpha,21-diol-11,20-dione -> NAD + 3alpha,20alpha,21-Trihydroxy-5beta-pregnane-11-one in the cytosol. 3alpha,20alpha,21-Trihydroxy-5beta-pregnane-11-one:NAD+ (EC 1.1.1.53), no gene assigned.
- NADH + H+ + 3alpha-Hydroxy-5beta-pregnane-20-one -> NAD + Diol in the cytosol. Pregnanediol:NAD+ oxidoreductase (EC 1.1.1.53), no gene assigned.
- NADPH + H+ + DOC <-> NADP + Allopregnane-21-ol-3,20-dione in the cytosol. 5alpha-Dihydrodeoxycorticosterone:NADP+ 5-oxidoreductase (EC 1.3.1.30), no gene assigned.

Subsystem: Steroid hormone biosynthesis